One subsystem of Gut microbiome atlas model msp_0591, a genome-scale metabolic model of unclassified Lachnoclostridium (metagenomic species pangenome msp_0591): 3 reactions.
The model file names no subsystems; reactions are grouped by the subsystem or pathway that their identifiers have in BiGG, VMH, KEGG or MetaCyc, so a group may be only a fragment of its pathway.

reaction | equation | compartment | EC | gene rule | PMID
L-Glutamate racemase | L-Glutamate <=> D-Glutamate | cytosol | 5.1.1.3 | - | -
UDP-N-acetylmuramoyl-L-alanine:D-glutamate ligase(ADP-forming) | ATP + D-Glutamate + UDP-N-acetylmuramoyl-L-alanine => ADP + Phosphate + H+ + UDP-N-acetylmuramoyl-L-alanyl-D-glutamate | cytosol | 6.3.2.9 | - | -
UDP-N-acetylmuramate:L-alanine ligase (ADP-forming) | ATP + L-Alanine + UDP-MurNAc => ADP + Phosphate + H+ + UDP-N-acetylmuramoyl-L-alanine | cytosol | 6.3.2.8 | - | -

Subsystem: D-Glutamine and D-glutamate metabolism